Aminosugar metabolism in Melainabacterium MEL.A1
Subsystem of AGORA 1.03 Melainabacterium MEL.A1, a genome-scale metabolic model of Melainabacterium MEL.A1. It holds 12 reactions and 14 genes.

- N,N-diacetylchitobiose + H2O ⇌ 2 N-acetyl-D-glucosamine in the cytosol. Hexosaminidase (EC 3.2.1.52), encoded by 6666666.50238.peg.969.
- N-acetyl-D-mannosamine 6-phosphate(2-) ⇌ N-acetyl-D-glucosamine 6-phosphate(2-) in the cytosol. N-acetylmannosamine 6-phosphate epimerase (EC 5.1.3.9), encoded by 6666666.50238.peg.1775.
- N-acetyl-D-glucosamine 6-phosphate(2-) + H2O → acetate + D-Glucosamine 6-phosphate in the cytosol. N-Acetylglucosamine-6-Phosphate Deacetylase (EC 3.5.1.25), encoded by 6666666.50238.peg.652.
- N-acetylneuraminate + CTP → CMP-N-acetyl-beta-neuraminate(2-) + Diphosphate in the cytosol. CMP Sialic Acid Synthase, encoded by 6666666.50238.peg.806.
- D-Fructose 6-phosphate + L-glutamine → D-Glucosamine 6-phosphate + L-glutamate(1-) in the cytosol. Glutamine-Fructose-6-Phosphate Transaminase (EC 2.6.1.16), encoded by 6666666.50238.peg.1550 or 6666666.50238.peg.279.
- N-Acetyl-D-glucosamine 1-phosphate + H+ + UTP → Diphosphate + UDP-N-acetyl-alpha-D-glucosamine(2-) in the cytosol. UDP-N-Acetylglucosamine Diphosphorylase (EC 2.7.7.23), encoded by 6666666.50238.peg.105 and 6666666.50238.peg.105.
- UDP-N-acetyl-alpha-D-glucosamine(2-) ⇌ UDP-N-acetyl-D-mannosamine in the cytosol. UDP-N-acetylglucosamine 2-epimerase (EC 5.1.3.14), encoded by 6666666.50238.peg.227.
- UDP-N-acetyl-D-mannosamine + Undecaprenyl diphospho N-acetyl-glucosamine ⇌ N-Acetyl-beta-D-mannosaminyl-1,4-N-acetyl-D- glucosaminyldiphosphoundecaprenol + H+ + UDP in the cytosol. beta-1,4-N-acetylmannosaminyltransferase, encoded by 6666666.50238.peg.572.
- H2O + UDP-N-acetyl-alpha-D-glucosamine(2-) ⇌ N-acetyl-D-mannosamine + H+ + UDP in the cytosol. UDP-N-acetyl-D-glucosamine 2-epimerase (Hydrolysis) (EC 3.2.1.183, 5.1.3.14, 5.1.3.7), encoded by 6666666.50238.peg.227.
- UDP-N-acetyl-alpha-D-glucosamine(2-) ⇌ UDP-N-acetyl-D-galactosamine(2-) in the cytosol. UDP-N-Acetylglucosamine 4-Epimerase (EC 5.1.3.2, 5.1.3.7), encoded by 6666666.50238.peg.642 or 6666666.50238.peg.999 or 6666666.50238.peg.611.
- (R)-3-Hydroxytetradecanoyl-[acyl-carrier protein] + UDP-N-acetyl-alpha-D-glucosamine(2-) ⇌ acyl carrier protein + UDP-3-O-(3-hydroxytetradecanoyl)-N-acetylglucosamine in the cytosol. UDP-N-acetylglucosamine acyltransferase (EC 2.3.1.129), encoded by 6666666.50238.peg.1286.
- Phosphoenolpyruvate + UDP-N-acetyl-alpha-D-glucosamine(2-) ⇌ phosphate + UDP-N-acetyl-3-O-(1-carboxyvinyl)-D-glucosamine in the cytosol. UDP-N-acetylglucosamine 1-carboxyvinyltransferase (EC 2.5.1.7), encoded by 6666666.50238.peg.986.